Organism: Canis lupus familiaris. Proteins placed by automatic annotation (unreviewed entries).

Sub-pathway: xanthine from guanine
Step 1 of 1: guanine deaminase (EC 3.5.4.3). Genes: GDA (A0A8I3M9T3)
  guanine + H2O + H(+) = xanthine + NH4(+) [RHEA:14665]

Pathway: guanine degradation (purine metabolism) in Canis lupus familiaris.
